Pathway: Benzoate degradation - Glacieibacterium megasporae
KEGG pathway pmea00362
Organism: Glacieibacterium megasporae (Prokaryotes > Bacteria > Alphaproteobacteria > Glacieibacterium)
The steps and any description are KEGG's general ones. This genome's genes are matched to them by orthology.
Class: Metabolism > Xenobiotics biodegradation and metabolism

Reactions
2-Carboxy-2,5-dihydro-5-oxofuran-2-acetate <=> 2-Oxo-2,3-dihydrofuran-5-acetate. 2-Carboxy-2,5-dihydro-5-oxofuran-2-acetate <=> 2-Oxo-2,3-dihydrofuran-5-acetate + CO2 (R03470, EC 4.1.1.44). Catalysed by 4-carboxymuconolactone decarboxylase: KTC28_17780.
3,4-Dihydroxybenzoate => 4-Carboxy-2-hydroxymuconate semialdehyde. 3,4-Dihydroxybenzoate + Oxygen <=> 4-Carboxy-2-hydroxymuconate semialdehyde (R01632, EC 1.13.11.8). Catalysed by protocatechuate 4,5-dioxygenase, alpha chain: ligA (KTC28_03825), ligA (KTC28_12045); protocatechuate 4,5-dioxygenase, beta chain: KTC28_03830, KTC28_12040.
Parapyruvate => Pyruvate. Parapyruvate <=> 2 Pyruvate (R00008, EC 4.1.3.17). Catalysed by 4-hydroxy-4-methyl-2-oxoglutarate aldolase: KTC28_18655, KTC28_03805, KTC28_18660.
4-Hydroxybenzoate <=> 3,4-Dihydroxybenzoate. 4-Hydroxybenzoate + Oxygen + NADPH + H+ <=> 3,4-Dihydroxybenzoate + NADP+ + H2O (R01298, EC 1.14.13.2). Catalysed by p-hydroxybenzoate 3-monooxygenase: pobA (KTC28_03840).
3-Hydroxypimeloyl-CoA => 3-Oxopimeloyl-CoA. 3-Hydroxypimeloyl-CoA + NAD+ <=> 3-Oxopimeloyl-CoA + NADH + H+ (R05305, EC 1.1.1.35). Catalysed by 3-hydroxyacyl-CoA dehydrogenase / enoyl-CoA hydratase / 3-hydroxybutyryl-CoA epimerase: KTC28_17595; 3-hydroxyacyl-CoA dehydrogenase: KTC28_13240.
Glutaryl-CoA => Crotonoyl-CoA. Glutaryl-CoA + Electron-transferring flavoprotein <=> Crotonoyl-CoA + Reduced electron-transferring flavoprotein + CO2 (R02488, EC 1.3.8.6). Catalysed by glutaryl-CoA dehydrogenase: KTC28_06650.
Crotonoyl-CoA => (S)-3-Hydroxybutanoyl-CoA. (S)-3-Hydroxybutanoyl-CoA <=> Crotonoyl-CoA + H2O (R03026, EC 4.2.1.17). Catalysed by enoyl-CoA hydratase: KTC28_00490, KTC28_01730; 3-hydroxyacyl-CoA dehydrogenase / enoyl-CoA hydratase / 3-hydroxybutyryl-CoA epimerase: KTC28_17595.
(S)-3-Hydroxybutanoyl-CoA => Acetoacetyl-CoA. (S)-3-Hydroxybutanoyl-CoA + NADP+ <=> Acetoacetyl-CoA + NADPH + H+ (R01976, EC 1.1.1.157). Catalysed by 3-hydroxybutyryl-CoA dehydrogenase: KTC28_03660.
Acetoacetyl-CoA => Acetyl-CoA. 2 Acetyl-CoA <=> CoA + Acetoacetyl-CoA (R00238, EC 2.3.1.9). Catalysed by acetyl-CoA C-acetyltransferase: KTC28_17600, KTC28_00645, KTC28_01745, KTC28_03125, KTC28_03155, KTC28_07185, KTC28_07365, KTC28_09405, KTC28_13215.
2-Hydroxy-2-hydropyrone-4,6-dicarboxylate => 2-Pyrone-4,6-dicarboxylate. 2-Hydroxy-2-hydropyrone-4,6-dicarboxylate + NAD+ <=> 2-Pyrone-4,6-dicarboxylate + NADH + H+ (R04278, EC 1.1.1.312). Catalysed by 2-hydroxy-4-carboxymuconate semialdehyde hemiacetal dehydrogenase: KTC28_03835.
2-Pyrone-4,6-dicarboxylate => (1E)-4-Oxobut-1-ene-1,2,4-tricarboxylate. 2-Pyrone-4,6-dicarboxylate + H2O <=> (1E)-4-Oxobut-1-ene-1,2,4-tricarboxylate (R04277, EC 3.1.1.57). Catalysed by 2-pyrone-4,6-dicarboxylate lactonase: KTC28_03795.
(1E)-4-Oxobut-1-ene-1,2,4-tricarboxylate => 4-Carboxy-4-hydroxy-2-oxoadipate. 4-Carboxy-4-hydroxy-2-oxoadipate <=> (1E)-4-Oxobut-1-ene-1,2,4-tricarboxylate + H2O (R04478, EC 4.2.1.83). Catalysed by 4-oxalmesaconate hydratase: KTC28_03820.
4-Carboxy-4-hydroxy-2-oxoadipate <=> Oxaloacetate + Pyruvate (R00350, EC 4.1.3.17). Catalysed by 4-hydroxy-4-methyl-2-oxoglutarate aldolase: KTC28_18655, KTC28_03805, KTC28_18660.
(1E)-4-Oxobut-1-ene-1,2,4-tricarboxylate <=> (1E,3E)-4-Hydroxybuta-1,3-diene-1,2,4-tricarboxylate (R07839, EC 5.3.2.8). Catalysed by 4-oxalomesaconate tautomerase: KTC28_03800.
2-Hydroxy-2-hydropyrone-4,6-dicarboxylate => 2-Pyrone-4,6-dicarboxylate. 2-Hydroxy-2-hydropyrone-4,6-dicarboxylate + NADP+ <=> 2-Pyrone-4,6-dicarboxylate + NADPH + H+ (R04279, EC 1.1.1.312). Catalysed by 2-hydroxy-4-carboxymuconate semialdehyde hemiacetal dehydrogenase: KTC28_03835.
